# Aminobenzoate degradation - Paraburkholderia fungorum
KEGG pathway bfn00627
Organism: Paraburkholderia fungorum (Prokaryotes > Bacteria > Betaproteobacteria > Paraburkholderia)
Derived from the reference map by orthology, which does not show that the pathway is active here.
Class: Metabolism > Xenobiotics biodegradation and metabolism

[Reactions]
- Anthranilate => Anthraniloyl-CoA. ATP + Anthranilate + CoA <=> AMP + Diphosphate + Anthraniloyl-CoA (R00982, EC 6.2.1.32). Catalysed by 2-aminobenzoate-CoA ligase: OI25_5786.
- Anthraniloyl-CoA => 2-Amino-5-oxocyclohex-1-enecarbonyl-CoA. Anthraniloyl-CoA + Oxygen + 2 NADH + 2 H+ <=> 2-Amino-5-oxocyclohex-1-enecarbonyl-CoA + H2O + 2 NAD+ (R03998, EC 1.14.13.40). Catalysed by anthraniloyl-CoA monooxygenase: OI25_5793.
- Anthraniloyl-CoA => 2-Amino-5-oxocyclohex-1-enecarbonyl-CoA. Anthraniloyl-CoA + Oxygen + 2 NADPH + 2 H+ <=> 2-Amino-5-oxocyclohex-1-enecarbonyl-CoA + H2O + 2 NADP+ (R03999, EC 1.14.13.40). Catalysed by anthraniloyl-CoA monooxygenase: OI25_5793.
- Benzoyl phosphate => Benzoate. Benzoyl phosphate + H2O <=> Benzoate + Orthophosphate (R01421, EC 3.6.1.7). Catalysed by acylphosphatase: OI25_5491.
- Benzoate => Benzoyl-CoA. ATP + Benzoate + CoA <=> AMP + Diphosphate + Benzoyl-CoA (R01422, EC 6.2.1.25). Catalysed by benzoate-CoA ligase: OI25_2711.
- 4-Hydroxybenzaldehyde => 4-Hydroxybenzoate. 4-Hydroxybenzaldehyde + NAD+ + H2O <=> 4-Hydroxybenzoate + NADH + H+ (R01293, EC 1.2.1.28). Catalysed by benzaldehyde dehydrogenase (NAD): OI25_5083.
- (S)-4-Hydroxymandelate => 4-Hydroxyphenylglyoxylate. (S)-4-Hydroxymandelate + Acceptor <=> 4-Hydroxyphenylglyoxylate + Reduced acceptor (R04160, EC 1.1.99.31). Catalysed by (S)-mandelate dehydrogenase: mdlB (OI25_63).
- 4-Hydroxyphenylglyoxylate => 4-Hydroxybenzaldehyde. 4-Hydroxyphenylglyoxylate <=> 4-Hydroxybenzaldehyde + CO2 (R02672, EC 4.1.1.7). Catalysed by benzoylformate decarboxylase: OI25_5084.
- (S)-Mandelate => alpha-Oxo-benzeneacetic acid. (S)-Mandelate + FMN <=> alpha-Oxo-benzeneacetic acid + Reduced FMN (R07664, EC 1.1.99.31). Catalysed by (S)-mandelate dehydrogenase: mdlB.
- alpha-Oxo-benzeneacetic acid => Benzaldehyde. alpha-Oxo-benzeneacetic acid <=> Benzaldehyde + CO2 (R01764, EC 4.1.1.7). Catalysed by benzoylformate decarboxylase: OI25_5084.
- Benzaldehyde => Benzoate. Benzaldehyde + NAD+ + H2O <=> Benzoate + NADH + H+ (R01419, EC 1.2.1.28). Catalysed by benzaldehyde dehydrogenase (NAD): OI25_5083.
- Phenol => 4-Hydroxybenzoate. 4-Hydroxybenzoate <=> Phenol + CO2 (R01238, EC 4.1.1.61). Catalysed by flavin prenyltransferase: OI25_1884, OI25_5604.
- Nitrobenzene => Catechol. Nitrobenzene + Oxygen + NADH + H+ <=> Catechol + Nitrite + NAD+ (R07706, EC 1.14.12.23). Catalysed by naphthalene 1,2-dioxygenase ferredoxin component: ndoA (OI25_3048); naphthalene 1,2-dioxygenase subunit alpha: ndoB (OI25_3057); naphthalene 1,2-dioxygenase ferredoxin reductase component: ndoR (OI25_3043).
- Crotonoyl-CoA => (S)-3-Hydroxybutanoyl-CoA. (S)-3-Hydroxybutanoyl-CoA <=> Crotonoyl-CoA + H2O (R03026, EC 4.2.1.17). Catalysed by enoyl-CoA hydratase: OI25_1926.
- Benzonitrile => Benzoate. Benzonitrile + 2 H2O <=> Benzoate + Ammonia (R05591, EC 3.5.5.1). Catalysed by nitrilase: OI25_4920, OI25_6078.
- Benzamide => Benzoate. Benzamide + H2O <=> Benzoate + Ammonia (R05590, EC 3.5.1.4). Catalysed by amidase: OI25_1308, OI25_3710, OI25_3716, OI25_3987, OI25_4625, OI25_4975.
- 2-Pyrone-4,6-dicarboxylate => (1E)-4-Oxobut-1-ene-1,2,4-tricarboxylate. 2-Pyrone-4,6-dicarboxylate + H2O <=> (1E)-4-Oxobut-1-ene-1,2,4-tricarboxylate (R04277, EC 3.1.1.57). Catalysed by 2-pyrone-4,6-dicarboxylate lactonase: OI25_113.
- Links 4-Nitrobenzoate and 4-Hydroxylaminobenzoate. 4-Nitrobenzoate + 2 NADPH + 2 H+ <=> 4-Hydroxylaminobenzoate + 2 NADP+ + H2O (R13557, EC 1.7.1.-). Catalysed by 4-nitrobenzoate reductase: OI25_5553.
